MapMan bin: Nutrient uptake > phosphorus assimilation > phosphate homeostasis
Species: Hordeum vulgare
Database: MapMan bin assignment (PLAZA 5.0)
Identifier: 25.3.3
Parent bin: Nutrient uptake > phosphorus assimilation
Child terms with annotated genes: Nutrient uptake > phosphorus assimilation > phosphate homeostasis > E2 ubiquitin-conjugating protein (PHO2) (2); Nutrient uptake > phosphorus assimilation > phosphate homeostasis > E3 ubiquitin ligase (NLA) (5)

Nutrient uptake > phosphorus assimilation > phosphate homeostasis > E2 ubiquitin-conjugating protein (PHO2) (2):
- Horvu_MOREX_1H01G553500
- Horvu_MOREX_3H01G031700

Nutrient uptake > phosphorus assimilation > phosphate homeostasis > E3 ubiquitin ligase (NLA) (5):
Horvu_MOREX_3H01G426500, Horvu_MOREX_5H01G542200, Horvu_MOREX_2H01G624300, Horvu_MOREX_2H01G127400, Horvu_MOREX_6H01G194300
